# RNA biosynthesis > RNA polymerase II-dependent transcription > transcription elongation > SPT4-SPT5 transcription elongation complex > component SPT5

Organism: Saccharum spontaneum
Source: MapMan bin assignment (PLAZA 5.0)

Genes assigned to this bin (7):
- Sspon.04G0002500-1A
- Sspon.04G0002500-1P
- Sspon.04G0002500-2C
- Sspon.04G0002500-2P
- Sspon.04G0002500-3D
- Sspon.08G0012030-1A
- Sspon.08G0012030-2B

Identifier: 15.3.5.3.2
Parent bin: RNA biosynthesis > RNA polymerase II-dependent transcription > transcription elongation > SPT4-SPT5 transcription elongation complex
